Tryptophan metabolism - Hermetia illucens (black soldier fly)
KEGG pathway his00380
Organism: Hermetia illucens (black soldier fly) (Eukaryotes > Animals > Insects > Diptera)
Projected from a reference pathway through KEGG orthologs, so not all of it need apply to this organism.
Class: Metabolism > Amino acid metabolism

## Melatonin biosynthesis, animals, tryptophan => serotonin => melatonin (module M00037, partly present)
(1) L-Tryptophan => 5-Hydroxy-L-tryptophan. Tetrahydrobiopterin + L-Tryptophan + Oxygen <=> 5-Hydroxy-L-tryptophan + Dihydrobiopterin + H2O (R01814, EC 1.14.16.4). Catalysed by tryptophan 5-monooxygenase: Trhn (119648909).
(2) 5-Hydroxy-L-tryptophan => Serotonin. 5-Hydroxy-L-tryptophan <=> Serotonin + CO2 (R02701, EC 4.1.1.28). Catalysed by aromatic-L-amino-acid/L-tryptophan decarboxylase: 119650592.
(3) Serotonin => N-Acetylserotonin. Acetyl-CoA + Serotonin <=> CoA + N-Acetylserotonin (R02911, EC 2.3.1.87). Catalysed by arylalkylamine N-acetyltransferase: speck (119653936).
(4) N-Acetylserotonin => Melatonin. Reaction R03130. No gene is listed for this step.

## Further reactions
L-Tryptophan => L-Formylkynurenine. L-Tryptophan + Oxygen <=> L-Formylkynurenine (R00678, EC 1.13.11.11). Catalysed by tryptophan 2,3-dioxygenase: vermilion (119649349).
L-Formylkynurenine => L-Kynurenine. L-Formylkynurenine + H2O <=> Formate + L-Kynurenine (R01959, EC 3.5.1.9). Catalysed by arylformamidase: 119650941, 119650942, 119650943.
L-Kynurenine => 3-Hydroxy-L-kynurenine. L-Kynurenine + Oxygen + NADPH + H+ <=> 3-Hydroxy-L-kynurenine + NADP+ + H2O (R01960, EC 1.14.13.9). Catalysed by kynurenine 3-monooxygenase: cn (119660006).
L-Tryptophan => Tryptamine. L-Tryptophan <=> Tryptamine + CO2 (R00685, EC 4.1.1.105, 4.1.1.28). Catalysed by aromatic-L-amino-acid/L-tryptophan decarboxylase: 119650592.
3-Hydroxyanthranilate => Cinnavalininate. 2 3-Hydroxyanthranilate + 4 Oxygen <=> Cinnavalininate + 2 Superoxide + 2 Hydrogen peroxide + 2 H+ (R02670, EC 1.11.1.6). Catalysed by catalase: 119649978.
Indole-3-acetaldehyde => Indole-3-acetate. Indole-3-acetaldehyde + NAD+ + H2O <=> Indole-3-acetate + NADH + H+ (R02678, EC 1.2.1.3). Catalysed by aldehyde dehydrogenase (NAD+): Aldh (119653748), 119658905, 119658906, 119659499, 119659862, 119660003, 119660009; aldehyde dehydrogenase family 7 member A1: 119657503.
Formylanthranilate => Anthranilate. Formylanthranilate + H2O <=> Formate + Anthranilate (R00988, EC 3.5.1.9). Catalysed by arylformamidase: 119650941, 119650942, 119650943.
L-Kynurenine => 4-(2-Aminophenyl)-2,4-dioxobutanoate. L-Kynurenine + 2-Oxoglutarate <=> 4-(2-Aminophenyl)-2,4-dioxobutanoate + L-Glutamate (R01956, EC 2.6.1.7). Catalysed by kynurenine---oxoglutarate transaminase / cysteine-S-conjugate beta-lyase / glutamine---phenylpyruvate transaminase: Kyat (119659211).
3-Hydroxy-L-kynurenine => 4-(2-Amino-3-hydroxyphenyl)-2,4-dioxobutanoate. 3-Hydroxy-L-kynurenine + 2-Oxoglutarate <=> 4-(2-Amino-3-hydroxyphenyl)-2,4-dioxobutanoate + L-Glutamate (R04171, EC 2.6.1.7). Catalysed by kynurenine---oxoglutarate transaminase / cysteine-S-conjugate beta-lyase / glutamine---phenylpyruvate transaminase: Kyat.
2-Oxoadipate => Glutaryl-CoA. 2-Oxoadipate + CoA + NAD+ <=> Glutaryl-CoA + CO2 + NADH + H+ (R01933, EC 1.2.1.-). Catalysed by dihydrolipoyl dehydrogenase: 119648397; 2-oxoglutarate dehydrogenase E2 component (dihydrolipoamide succinyltransferase): 119658767; 2-oxoadipate dehydrogenase E1 component: 119658597.
Glutaryl-CoA => Crotonoyl-CoA. Glutaryl-CoA + Electron-transferring flavoprotein <=> Crotonoyl-CoA + Reduced electron-transferring flavoprotein + CO2 (R02488, EC 1.3.8.6). Catalysed by glutaryl-CoA dehydrogenase: 119657777.
Crotonoyl-CoA => (S)-3-Hydroxybutanoyl-CoA. (S)-3-Hydroxybutanoyl-CoA <=> Crotonoyl-CoA + H2O (R03026, EC 4.2.1.17). Catalysed by enoyl-CoA hydratase: Echs1 (119654997); enoyl-CoA hydratase / long-chain 3-hydroxyacyl-CoA dehydrogenase: Mtpalpha (119650780).
(S)-3-Hydroxybutanoyl-CoA => Acetoacetyl-CoA. (S)-3-Hydroxybutanoyl-CoA + NAD+ <=> Acetoacetyl-CoA + NADH + H+ (R01975, EC 1.1.1.35). Catalysed by 3-hydroxyacyl-CoA dehydrogenase: 119653729.
Acetoacetyl-CoA => Acetyl-CoA. 2 Acetyl-CoA <=> CoA + Acetoacetyl-CoA (R00238, EC 2.3.1.9). Catalysed by acetyl-CoA C-acetyltransferase: Acat2 (119649954), Acat1 (119654848).
5-Hydroxy-N-formylkynurenine => 5-Hydroxykynurenine. 5-Hydroxy-N-formylkynurenine + H2O <=> 5-Hydroxykynurenine + Formate (R04911, EC 3.5.1.9). Catalysed by arylformamidase: 119650941, 119650942, 119650943.
5-Hydroxykynurenine => 5-Hydroxykynurenamine. 5-Hydroxykynurenamine + CO2 <=> 5-Hydroxykynurenine (R04909, EC 4.1.1.28). Catalysed by aromatic-L-amino-acid/L-tryptophan decarboxylase: 119650592.
5-Hydroxyindoleacetaldehyde => 5-Hydroxyindoleacetate. 5-Hydroxyindoleacetaldehyde + NAD+ + H2O <=> 5-Hydroxyindoleacetate + H+ + NADH (R04903, EC 1.2.1.3). Catalysed by aldehyde dehydrogenase (NAD+): Aldh, 119658905, 119658906, 119659499, 119659862, 119660003, 119660009; aldehyde dehydrogenase family 7 member A1: 119657503.
